Organism: Micromonas commoda
Source: MapMan bin assignment (PLAZA 5.0)

Genes assigned to this bin (1):
- MCO02G230

MapMan bin: Coenzyme metabolism > tetrapyrrol biosynthesis > heme biosynthesis and modification > ferrochelatase
Identifier: 7.12.5.1
Parent bin: Coenzyme metabolism > tetrapyrrol biosynthesis > heme biosynthesis and modification
